# MLOC_61071 targets

Organism: Hordeum vulgare
Source: PlantRegMap
Method: promoter scan with the factor's binding motif, no further support

Genes with the motif in their promoter (598):
MLOC_4229, MLOC_4531, MLOC_63761, MLOC_44118, MLOC_12559, MLOC_73143, MLOC_59642, MLOC_55862, MLOC_72651, MLOC_25208, MLOC_66760, MLOC_75484, MLOC_66888, MLOC_51693, MLOC_37418, MLOC_31293, MLOC_56422, MLOC_52419, MLOC_44206, MLOC_61805, MLOC_8215, MLOC_38340, MLOC_59653, MLOC_54129, MLOC_11135,
MLOC_62857, MLOC_5832, MLOC_69727, MLOC_6069, MLOC_72226, MLOC_54246, MLOC_54797, MLOC_9727, MLOC_4071, MLOC_54074, MLOC_17145, MLOC_59655, MLOC_899, MLOC_54699, MLOC_51750, MLOC_42840, MLOC_66301, MLOC_3451, MLOC_60640, MLOC_33086, MLOC_17779, MLOC_19163, MLOC_55492, MLOC_62132, MLOC_39145,
MLOC_1831, MLOC_69454, MLOC_74019, MLOC_72275, MLOC_66751, MLOC_67946, MLOC_39828, MLOC_64329, MLOC_60733, MLOC_44818, MLOC_2164, MLOC_16831, MLOC_58213, MLOC_10584, MLOC_3685, MLOC_72624, MLOC_48451, MLOC_70100, MLOC_52549, MLOC_60535, MLOC_64710, MLOC_65380, MLOC_37707, MLOC_25595, MLOC_46400,
MLOC_10658, MLOC_41742, MLOC_75464, MLOC_57760, MLOC_10919, MLOC_17298, MLOC_21017, MLOC_16939, MLOC_53977, MLOC_7434, MLOC_4560, MLOC_66364, MLOC_73948, MLOC_69000, MLOC_6843, MLOC_65378, MLOC_63556, MLOC_44072, MLOC_57973, MLOC_81966, MLOC_74828, MLOC_61771, MLOC_23000, MLOC_11462, MLOC_61361,
MLOC_24191, MLOC_36945, MLOC_64060, MLOC_14916, MLOC_57665, MLOC_56367, MLOC_57515, MLOC_54766, MLOC_12915, MLOC_40267, MLOC_66322, MLOC_36713, MLOC_35354, MLOC_58639, MLOC_7897, MLOC_2714, MLOC_52497, MLOC_19178, MLOC_8921, MLOC_56459, MLOC_70918, MLOC_27455, MLOC_18875, MLOC_45193, MLOC_8121,
MLOC_74335, MLOC_10301, MLOC_71136, MLOC_52113, MLOC_3286, MLOC_58094, MLOC_47903, MLOC_61659, MLOC_13350, MLOC_56091, MLOC_69413, MLOC_33386, MLOC_58770, MLOC_16544, MLOC_70023, MLOC_17699, MLOC_54346, MLOC_73897, MLOC_67738, MLOC_64822, MLOC_37228, MLOC_63781, MLOC_52930, MLOC_81095, MLOC_63089,
MLOC_14395, MLOC_43461, MLOC_15043, MLOC_22881, MLOC_67933, MLOC_67091, MLOC_39419, MLOC_70410, MLOC_28243, MLOC_73964, MLOC_4903, MLOC_46817, MLOC_51110, MLOC_36745, MLOC_16760, MLOC_30969, MLOC_36573, MLOC_822, MLOC_33922, MLOC_74066, MLOC_75450, MLOC_58181, MLOC_52938, MLOC_36389, MLOC_17935,
MLOC_58330, MLOC_64815, MLOC_65972, MLOC_51564, MLOC_45376, MLOC_51134, MLOC_66257, MLOC_6242, MLOC_77061, MLOC_35087, MLOC_67694, MLOC_15174, MLOC_67202, MLOC_62625, MLOC_25701, EPlHVUG00000010062, MLOC_57879, MLOC_12968, MLOC_60068, MLOC_51038, MLOC_55528, MLOC_75214, MLOC_19453, MLOC_14968, MLOC_26551,
MLOC_67396, MLOC_37775, MLOC_66596, MLOC_43675, MLOC_74135, MLOC_70194, MLOC_20651, MLOC_72168, MLOC_2619, MLOC_65787, MLOC_38463, MLOC_56737, MLOC_76370, MLOC_20589, MLOC_15712, MLOC_37001, MLOC_43526, MLOC_37776, MLOC_19031, MLOC_71531, MLOC_20411, MLOC_12853, MLOC_9884, MLOC_10715, MLOC_20776,
MLOC_74416, MLOC_42946, MLOC_11487, MLOC_44491, MLOC_38229, MLOC_57586, MLOC_37654, MLOC_6606, MLOC_21463, MLOC_3328, MLOC_32812, MLOC_60995, MLOC_74085, MLOC_40022, MLOC_67830, MLOC_60380, MLOC_34549, MLOC_31794, MLOC_63193, MLOC_3823, MLOC_36972, MLOC_71884, MLOC_64906, MLOC_58028, MLOC_47578,
MLOC_11070, MLOC_63803, MLOC_39076, MLOC_15887, MLOC_67741, MLOC_81870, MLOC_15927, MLOC_58058, MLOC_6853, MLOC_16506, MLOC_77387, MLOC_44667, MLOC_13716, MLOC_33422, MLOC_73000, MLOC_75575, MLOC_76578, MLOC_54479, MLOC_79322, MLOC_42762, MLOC_75915, MLOC_77655, MLOC_48571, MLOC_63716, MLOC_49945,
MLOC_6100, MLOC_61671, MLOC_64742, MLOC_37055, MLOC_6356, MLOC_6565, MLOC_552, MLOC_26478, MLOC_56677, MLOC_52708, MLOC_57003, MLOC_72170, MLOC_65636, MLOC_6568, MLOC_67056, MLOC_10265, MLOC_34719, MLOC_71811, MLOC_16296, MLOC_73062, MLOC_58327, MLOC_14497, MLOC_6821, MLOC_68180, MLOC_6060,
MLOC_65139, MLOC_78416, MLOC_3301, MLOC_58247, MLOC_76596, MLOC_21507, MLOC_81957, MLOC_52242, MLOC_61107, MLOC_22225, MLOC_29446, MLOC_62437, MLOC_57397, MLOC_71313, MLOC_29166, MLOC_55037, MLOC_6685, MLOC_70099, MLOC_62171, MLOC_13850, MLOC_15149, MLOC_70610, MLOC_66256, MLOC_71388, MLOC_62684,
MLOC_72643, MLOC_64646, MLOC_62330, MLOC_73543, MLOC_65201, MLOC_19554, MLOC_8245, MLOC_70254, MLOC_10594, MLOC_10888, MLOC_70906, MLOC_4000, MLOC_56911, MLOC_15161, MLOC_10214, MLOC_73329, MLOC_78414, MLOC_58520, MLOC_68424, MLOC_70244, MLOC_10351, MLOC_56248, MLOC_13840, MLOC_22579, MLOC_4896,
MLOC_64931, MLOC_22325, MLOC_43191, MLOC_61880, MLOC_75794, MLOC_35626, MLOC_57484, MLOC_62023, MLOC_37890, MLOC_69236, MLOC_523, MLOC_12522, MLOC_35019, MLOC_55962, MLOC_72809, MLOC_54408, MLOC_16184, MLOC_52632, MLOC_49222, MLOC_54481, MLOC_67693, MLOC_5666, MLOC_64084, MLOC_39998, MLOC_53617,
MLOC_80495, MLOC_7384, MLOC_15332, MLOC_7731, MLOC_43743, MLOC_5912, MLOC_15165, MLOC_55153, MLOC_59264, MLOC_11390, MLOC_17736, MLOC_70040, MLOC_59733, MLOC_74341, MLOC_44678, MLOC_21264, MLOC_18525, MLOC_7740, MLOC_44116, MLOC_12877, MLOC_58932, MLOC_55790, MLOC_36787, MLOC_51433, MLOC_64069,
MLOC_57773, MLOC_54559, MLOC_70896, MLOC_15819, MLOC_75346, MLOC_20545, MLOC_54507, MLOC_70921, MLOC_1497, MLOC_71616, MLOC_76961, MLOC_60867, MLOC_81109, MLOC_16775, MLOC_64447, MLOC_60452, MLOC_55101, MLOC_63871, MLOC_61612, MLOC_51778, MLOC_57450, MLOC_7077, MLOC_54598, MLOC_19829, MLOC_55796,
MLOC_55415, MLOC_4105, MLOC_10167, MLOC_77043, MLOC_61611, MLOC_62877, MLOC_66878, MLOC_43889, MLOC_61255, MLOC_65071, MLOC_5540, MLOC_62707, MLOC_62580, MLOC_65825, MLOC_17789, MLOC_21930, MLOC_62301, MLOC_13598, MLOC_52356, MLOC_58382, MLOC_20210, MLOC_75842, MLOC_16824, MLOC_21010, MLOC_52861,
MLOC_55378, MLOC_72436, MLOC_66019, MLOC_31491, MLOC_16020, MLOC_4188, MLOC_55496, MLOC_56410, MLOC_72425, MLOC_59591, MLOC_44439, MLOC_53251, MLOC_9802, MLOC_75369, MLOC_44908, MLOC_59351, MLOC_6300, MLOC_67927, MLOC_15148, MLOC_64968, MLOC_20538, MLOC_12555, MLOC_19201, MLOC_58957, MLOC_44969,
MLOC_9317, MLOC_53476, MLOC_20458, MLOC_58973, MLOC_68416, MLOC_60965, MLOC_56018, MLOC_6251, MLOC_65171, MLOC_77880, MLOC_69398, MLOC_4405, MLOC_43714, MLOC_40535, MLOC_76586, MLOC_77271, MLOC_70552, MLOC_68318, MLOC_51308, MLOC_6128, MLOC_55919, MLOC_6781, MLOC_67813, MLOC_17016, MLOC_11345,
MLOC_63013, MLOC_67269, MLOC_54267, MLOC_75155, MLOC_36568, MLOC_10498, MLOC_68305, MLOC_59516, MLOC_53194, MLOC_34601, MLOC_63621, MLOC_14890, MLOC_6731, MLOC_74689, MLOC_59583, MLOC_20297, MLOC_16828, MLOC_53920, MLOC_73162, MLOC_40913, MLOC_6234, MLOC_56707, MLOC_37150, MLOC_54577, MLOC_12628,
MLOC_6208, MLOC_55615, MLOC_4805, MLOC_66653, MLOC_64166, MLOC_76839, MLOC_22700, MLOC_10408, MLOC_8254, MLOC_60453, MLOC_75519, MLOC_40002, MLOC_72616, MLOC_36351, MLOC_16596, MLOC_36576, MLOC_14852, MLOC_12394, MLOC_51268, MLOC_75041, MLOC_15496, MLOC_51258, MLOC_62633, MLOC_57824, MLOC_19469,
MLOC_5412, MLOC_15694, MLOC_34034, MLOC_61392, MLOC_34493, MLOC_54709, MLOC_61692, MLOC_37196, MLOC_77571, MLOC_2975, MLOC_60930, MLOC_69770, MLOC_25833, MLOC_15838, MLOC_62499, MLOC_5608, MLOC_55967, MLOC_57901, MLOC_34838, MLOC_55803, MLOC_69575, MLOC_61922, MLOC_3055, MLOC_74653, MLOC_36826,
MLOC_16553, MLOC_50663, MLOC_57002, MLOC_67698, MLOC_24723, MLOC_59006, MLOC_58592, MLOC_5661, MLOC_3216, MLOC_68710, MLOC_25825, MLOC_78244, MLOC_68423, MLOC_17601, MLOC_59180, MLOC_80710, MLOC_6366, MLOC_5147, MLOC_58428, MLOC_64012, MLOC_72784, MLOC_8056, MLOC_11475
